L-arabinan degradation in Acrocarpospora macrocephala

Class: Glycan metabolism. Proteins placed by automatic annotation (unreviewed entries).

Other members. Genes: abnA (Amac_034230, A0A5M3WKR0)
